Nonribosomal peptide structures - Geoglobus ahangari
KEGG pathway gah01054
Organism: Geoglobus ahangari (Prokaryotes > Archaea > Methanobacteriota > Geoglobus)
The steps and any description are KEGG's general ones. This genome's genes are matched to them by orthology.
Class: Metabolism > Metabolism of terpenoids and polyketides

## Genes
  GAH_01169: aspartate racemase [K01779; EC 5.1.1.13]

## Compounds on the reference map, across all species
L-Serine; Viomycin; Bleomycin B2; Microcystin LR; Gramicidin S; Pristinamycin IA; Mycosubtilin; Tyrocidine; Fengycin; Surfactin; Lichenysin D; Iturin A; Bacillomycin D; Syringomycin; Bacitracin A; Aminomalonyl-[acp]; Colibactin
